One subsystem of AGORA2 Facklamia hominis ACS 120 V Sch10, a genome-scale metabolic model of Facklamia hominis ACS 120 V Sch10, version 2.01: 9 reactions and 10 genes.

- 5-amino-1-(5-phospho-D-ribosyl)imidazole-4-carboxylate + H+ → 5-amino-1-(5-phospho-D-ribosyl)imidazole + CO2 in the cytosol. 5aizc decarboxylase (EC 4.1.1.21), encoded by (HMPREF9260_RS05130 and (HMPREF9260_RS05125 or HMPREF9260_RS04215)) or (HMPREF9260_RS05125 or HMPREF9260_RS04215) or HMPREF9260_RS05130. MetaNetX MNXR81638.
- Adenosine + H2O → Adenine + D-ribose in the cytosol. adenosine hydrolase (EC 3.2.2.8), encoded by HMPREF9260_RS02765. MetaNetX MNXR68287.
- 2-deoxyadenosine + phosphate ⇌ 2-Deoxy-D-ribose 1-phosphate + Adenine in the cytosol. Purine-Nucleoside Phosphorylase (Deoxyadenosine) (EC 2.4.2.1), encoded by HMPREF9260_RS01085 or HMPREF9260_RS01765. Rhea 27745; KEGG R02557; MetaNetX MNXR103344.
- Deoxyguanosine + phosphate ⇌ 2-Deoxy-D-ribose 1-phosphate + Guanine in the cytosol. Purine-Nucleoside Phosphorylase (Deoxyguanosine) (EC 2.4.2.1, 2.4.2.4), encoded by HMPREF9260_RS01085 or HMPREF9260_RS01765. Rhea 27741; KEGG R01969; MetaNetX MNXR103346.
- Deoxyinosine + phosphate ⇌ 2-Deoxy-D-ribose 1-phosphate + Hypoxanthine in the cytosol. Purine-Nucleoside Phosphorylase (Deoxyinosine) (EC 2.4.2.1, 2.4.2.4), encoded by HMPREF9260_RS01085 or HMPREF9260_RS01765. Rhea 27753; KEGG R02748; MetaNetX MNXR103348.
- Inosine + phosphate ⇌ Hypoxanthine + alpha-D-Ribose 1-phosphate in the cytosol. Purine-Nucleoside Phosphorylase (Inosine) (EC 2.4.2.1, 2.4.2.15), encoded by HMPREF9260_RS01765 or HMPREF9260_RS01085. Rhea 27649; KEGG R01863; MetaNetX MNXR103347.
- Guanosine + phosphate ⇌ Guanine + alpha-D-Ribose 1-phosphate in the cytosol. Purine-Nucleoside Phosphorylase (Guanosine) (EC 2.4.2.1, 2.4.2.15), encoded by HMPREF9260_RS01765 or HMPREF9260_RS01085. Rhea 13236; KEGG R02147; MetaNetX MNXR103345.
- H2O + IMP → Inosine + phosphate in the cytosol. 5-Nucleotidase (IMP) (EC 3.1.3.5, 3.1.3.99), encoded by HMPREF9260_RS04280 or HMPREF9260_RS07120. Rhea 27721; KEGG R01126; MetaNetX MNXR102030.
- 5-Phospho-alpha-D-ribose 1-diphosphate + Xanthine → Diphosphate + Xanthosine 5-phosphate in the cytosol. xanthine phosphoribosyltransferase (EC 2.4.2.22, 2.4.2.8), encoded by HMPREF9260_RS07490 or HMPREF9260_RS00575. KEGG R02142; MetaNetX MNXR105243.

Subsystem: Purine catabolism